# Protein translocation > peroxisome > importomer translocation system > cargo-receptor docking complex > component Pex13

Organism: Oropetium thomaeum
Source: MapMan bin assignment (PLAZA 5.0)

Genes assigned to this bin (2):
- Ot_Chr4_g07792
- Ot_Chr7_g26964

Identifier: 23.4.1.2.1
Parent bin: Protein translocation > peroxisome > importomer translocation system > cargo-receptor docking complex
